Organism: Levilactobacillus namurensis DSM 19117. Proteins placed by automatic annotation (unreviewed entries).

Other members. Genes: acpP (FD30_GL000522, A0A0R1K8W4)

Pathway: fatty acid biosynthesis (lipid metabolism) in Levilactobacillus namurensis DSM 19117.
